Protein homeostasis > ubiquitin-proteasome system > 26S proteasome > 20S core particle > beta-type components > component beta type-7
Vaccinium macrocarpon, MapMan bin assignment (PLAZA 5.0)

Identifier: 19.2.5.1.2.7
Parent bin: Protein homeostasis > ubiquitin-proteasome system > 26S proteasome > 20S core particle > beta-type components

Genes assigned to this bin (2):
- vmacro03177
- vmacro14454
